Organism: Wickerhamiella sorbophila. Proteins placed by automatic annotation (unreviewed entries).

Other members. Genes: B9G98_03067 (A0A2T0FKF6)

Pathway: pyridoxal 5'-phosphate salvage (cofactor metabolism) in Wickerhamiella sorbophila.
